phytate degradation II in Pylaiella littoralis
Subsystem of 16bestgem Pylaiella littoralis, a genome-scale metabolic model of Pylaiella littoralis. It holds 8 reactions and 3 genes.

- phytate + H2O -> D-myo-inositol (1,2,3,4,5)-pentakisphosphate + phosphate in the cytosol. 6-phytase, encoded by (P_littoralis_Contig484_14_6) or (P_littoralis_Contig218_88_1) or (P_littoralis_Contig168_78_4).
- D-myo-inositol (1,2,3,4,5)-pentakisphosphate + H2O -> D-myo-inositol (1,2,3,4) tetrakisphosphate + phosphate in the cytosol. RXN-7301, encoded by (P_littoralis_Contig218_88_1) or (P_littoralis_Contig484_14_6) or (P_littoralis_Contig168_78_4).
- D-myo-inositol (1,2,3,4) tetrakisphosphate + H2O -> D-myo-inositol (1,2,3) trisphosphate + phosphate in the cytosol. RXN-7302, encoded by (P_littoralis_Contig218_88_1) or (P_littoralis_Contig484_14_6) or (P_littoralis_Contig168_78_4).
- D-myo-inositol (1,2,3) trisphosphate + H2O -> D-myo-inositol (1,2) bisphosphate + phosphate in the cytosol. RXN-7250, encoded by (P_littoralis_Contig218_88_1) or (P_littoralis_Contig484_14_6) or (P_littoralis_Contig168_78_4).
- D-myo-inositol (1,2) bisphosphate + H2O -> 1D-myo-inositol 2-monophosphate + phosphate in the cytosol. RXN-7246, encoded by (P_littoralis_Contig218_88_1) or (P_littoralis_Contig484_14_6) or (P_littoralis_Contig168_78_4).
- D-myo-inositol (1,2,3,4) tetrakisphosphate + H2O -> D-myo-inositol (2,3,4) trisphosphate + phosphate in the cytosol. RXN-7303, encoded by (P_littoralis_Contig218_88_1) or (P_littoralis_Contig484_14_6) or (P_littoralis_Contig168_78_4).
- D-myo-inositol (2,3,4) trisphosphate + H2O -> D-myo-inositol (2,4) bisphosphate + phosphate in the cytosol. RXN-7304, encoded by (P_littoralis_Contig218_88_1) or (P_littoralis_Contig484_14_6) or (P_littoralis_Contig168_78_4).
- D-myo-inositol (2,4) bisphosphate + H2O -> 1D-myo-inositol 2-monophosphate + phosphate in the cytosol. RXN-7305, encoded by (P_littoralis_Contig218_88_1) or (P_littoralis_Contig484_14_6) or (P_littoralis_Contig168_78_4).